One subsystem of Gut microbiome atlas model msp_1821, a genome-scale metabolic model of unclassified Bacteroides (metagenomic species pangenome msp_1821): 18 reactions.
The model file names no subsystems; reactions are grouped by the subsystem or pathway that their identifiers have in BiGG, VMH, KEGG or MetaCyc, so a group may be only a fragment of its pathway.

- L-Serine + indol => H2O + L-Tryptophan in the cytosol. L-Serine hydro-lyase (adding indoleglycerol-phosphate) (EC 4.2.1.20), no gene assigned.
- H+ + Pretyrosine => H2O + CO2 + L-Phenylalanine in the cytosol. L-Arogenate hydro-lyase (decarboxylating) (EC 4.2.1.51, 4.2.1.91), no gene assigned.
- H2O + Phosphoenolpyruvate + D-Erythrose4-phosphate => Phosphate + H+ + DAHP in the cytosol. Phosphoenolpyruvate:D-erythrose-4-phosphate (EC 2.5.1.54, 4.1.2.15), no gene assigned.
- DAHP => Phosphate + H+ + 5-Dehydroquinate in the cytosol. 2-Dehydro-3-deoxy-D-arabino-heptonate 7-phosphate phosphate-lyase (EC 4.2.3.4, 4.6.1.3), no gene assigned.
- 5-Dehydroquinate => H2O + 3-Dehydroshikimate in the cytosol. 3-Dehydroquinate hydro-lyase (EC 4.2.1.10), no gene assigned.
- NADP + Shikimate <=> NADPH + H+ + 3-Dehydroshikimate in the cytosol. Shikimate:NADP+ 5-oxidoreductase (EC 1.1.1.25, 1.1.1.282), no gene assigned.
- Glyceraldehyde3-phosphate + indol => Indoleglycerol phosphate in the cytosol. (1S,2R)-1-C-(indol-3-yl)glycerol 3-phosphate (EC 4.1.2.8, 4.2.1.20), no gene assigned.
- ATP + Shikimate => ADP + 3-phosphoshikimate in the cytosol. ATP:shikimate 3-phosphotransferase (EC 2.7.1.71), no gene assigned.
- Phosphoenolpyruvate + 3-phosphoshikimate <=> Phosphate + H+ + 5-O--1-Carboxyvinyl-3-phosphoshikimate in the cytosol. Phosphoenolpyruvate:3-phosphoshikimate (EC 2.5.1.19), no gene assigned.
- 5-O--1-Carboxyvinyl-3-phosphoshikimate => Phosphate + H+ + Chorismate in the cytosol. 5-O-(1-Carboxyvinyl)-3-phosphoshikimate phosphate-lyase (EC 4.2.3.5), no gene assigned.
- NH3 + Chorismate => H2O + Pyruvate + H+ + Anthranilate in the cytosol. Chorismate pyruvate-lyase (amino-accepting) (EC 4.1.3.27), no gene assigned.
- Anthranilate + PRPP => PPi + N-5-phosphoribosyl-anthranilate in the cytosol. N-(5-Phospho-D-ribosyl)anthranilate:pyrophosphate (EC 2.4.2.18), no gene assigned.
- N-5-phosphoribosyl-anthranilate <=> 1-(2-carboxyphenylamino)-1-deoxyribulose 5-phosphate in the cytosol. N-(5-Phospho-beta-D-ribosyl)anthranilate ketol-isomerase (EC 5.3.1.24), no gene assigned.
- H+ + 1-(2-carboxyphenylamino)-1-deoxyribulose 5-phosphate => H2O + CO2 + Indoleglycerol phosphate in the cytosol. 1-(2-Carboxyphenylamino)-1-deoxy-D-ribulose-5-phosphate (EC 4.1.1.48), no gene assigned.
- L-Glutamine + Chorismate => Pyruvate + L-Glutamate + H+ + Anthranilate in the cytosol. Chorismate pyruvate-lyase (amino-accepting) (EC 4.1.3.27), no gene assigned.
- Chorismate => Prephenate in the cytosol. Chorismate pyruvatemutase (EC 5.4.99.5), no gene assigned.
- H+ + Prephenate => H2O + CO2 + Phenylpyruvate in the cytosol. Prephenate hydro-lyase (decarboxylating) (EC 4.2.1.51, 4.2.1.91), no gene assigned.
- NAD + Prephenate => NADH + CO2 + p-hydroxyphenylpyruvate in the cytosol. Prephenate:NAD+ oxidoreductase(decarboxylating) (EC 1.3.1.12, 1.3.1.43, 1.3.1.52), no gene assigned.

Subsystem: Phenylalanine, tyrosine and tryptophan biosynthesis